Organism: Mycobacterium adipatum. Proteins placed by automatic annotation (unreviewed entries).

Member: coproporphyrinogen III oxidase (coproporphyrin-forming) (EC 1.3.3.15). Genes: A7U43_18515 (A0A172UP86)
  coproporphyrinogen III + 3 O2 = coproporphyrin III + 3 H2O2 [RHEA:43436]
Member: coproporphyrin ferrochelatase (EC 4.99.1.9). Genes: cpfC (A7U43_17320, A0A172UP20)
  Fe-coproporphyrin III + 2 H(+) = coproporphyrin III + Fe(2+) [RHEA:49572]

Pathway: protoheme biosynthesis (porphyrin-containing compound metabolism) in Mycobacterium adipatum.
